Tricarboxylic acid cycle in Paraburkholderia ribeironis

Class: Carbohydrate metabolism. Proteins placed by automatic annotation (unreviewed entries).

Sub-pathway: isocitrate from oxaloacetate
Step 1 of 2: citrate synthase (unknown stereospecificity) (EC 2.3.3.16); citrate (Si)-synthase (EC 2.3.3.1); 2-methylcitrate synthase (EC 2.3.3.5). Genes: prpC (BN2475_550049, A0A1N7SDJ4)
  oxaloacetate + acetyl-CoA + H2O = citrate + CoA + H(+) [RHEA:16845]
  propanoyl-CoA + oxaloacetate + H2O = (2S,3S)-2-methylcitrate + CoA + H(+) [RHEA:23780]
Step 2 of 2: aconitate hydratase (EC 4.2.1.3); 2-methylisocitrate dehydratase (EC 4.2.1.99). Genes: acnA (BN2475_590004, A0A1N7SEC9)
  citrate = D-threo-isocitrate [RHEA:10336]
  (2S,3R)-3-hydroxybutane-1,2,3-tricarboxylate = 2-methyl-cis-aconitate + H2O [RHEA:17941]

Sub-pathway: succinate from succinyl-CoA (ligase route)
Step 1 of 1: succinate--CoA ligase (ADP-forming) (EC 6.2.1.5); succinate--CoA ligase (GDP-forming) (EC 6.2.1.4). Genes: sucD (BN2475_470026, A0A1N7S9U4), sucC (BN2475_470027, A0A1N7SA00)
  succinate + ATP + CoA = succinyl-CoA + ADP + phosphate [RHEA:17661]
  GTP + succinate + CoA = succinyl-CoA + GDP + phosphate [RHEA:22120]

Sub-pathway: fumarate from succinate (eukaryal route)
Step 1 of 1: succinate dehydrogenase (EC 1.3.5.1). Genes: sdhA (BN2475_200005, A0A1N7RWQ0)
  a quinone + succinate = fumarate + a quinol [RHEA:40523]

Sub-pathway: (S)-malate from fumarate
Step 1 of 1: fumarate hydratase (EC 4.2.1.2). Genes: fumC (BN2475_250013, A0A1N7RYF7)
  (S)-malate = fumarate + H2O [RHEA:12460]

Not placed at a step:
Other members. Genes: BN2475_200006 (A0A1N7RWN7), BN2475_260012 (A0A1N7RZL6), BN2475_320045 (A0A1N7S353), BN2475_590001 (A0A1N7SEH8)
